A KEGG organism pathway
Organism: Pseudoalteromonas maricaloris DSM 15914 (Prokaryotes > Bacteria > other Gammaproteobacteria > Pseudoalteromonas)
The steps and any description are KEGG's general ones. This genome's genes are matched to them by orthology.

Reactions:
5-Oxopentanoate <=> Glutarate. 5-Oxopentanoate + NAD+ + H2O <=> Glutarate + NADH + H+ (R02401, EC 1.2.1.20). Catalysed by succinate-semialdehyde dehydrogenase / glutarate-semialdehyde dehydrogenase: R5H13_09215, R5H13_15955.
Crotonoyl-CoA => (S)-3-Hydroxybutanoyl-CoA. (S)-3-Hydroxybutanoyl-CoA <=> Crotonoyl-CoA + H2O (R03026, EC 4.2.1.17). Catalysed by 3-hydroxyacyl-CoA dehydrogenase / enoyl-CoA hydratase / 3-hydroxybutyryl-CoA epimerase: fadJ (R5H13_19740); 3-hydroxyacyl-CoA dehydrogenase / enoyl-CoA hydratase / 3-hydroxybutyryl-CoA epimerase / enoyl-CoA isomerase: fadB (R5H13_00050).
(S)-3-Hydroxybutanoyl-CoA <=> Acetoacetyl-CoA. (S)-3-Hydroxybutanoyl-CoA + NAD+ <=> Acetoacetyl-CoA + NADH + H+ (R01975, EC 1.1.1.35). Catalysed by 3-hydroxyacyl-CoA dehydrogenase / enoyl-CoA hydratase / 3-hydroxybutyryl-CoA epimerase: fadJ; 3-hydroxyacyl-CoA dehydrogenase / enoyl-CoA hydratase / 3-hydroxybutyryl-CoA epimerase / enoyl-CoA isomerase: fadB.
Acetoacetyl-CoA => Acetyl-CoA. 2 Acetyl-CoA <=> CoA + Acetoacetyl-CoA (R00238, EC 2.3.1.9). Catalysed by acetyl-CoA C-acetyltransferase: R5H13_10460.
L-Lysine <=> D-Lysine (R00460, EC 5.1.1.10). Catalysed by amino-acid racemase: R5H13_23585.
(R)-2-Hydroxyglutarate <=> 2-Oxoglutarate (R13036, EC 1.1.-.-). Catalysed by (R)-2-hydroxyglutarate dehydrogenase: R5H13_21430.
[Dihydrolipoyllysine-residue succinyltransferase] S-glutaryldihydrolipoyllysine => Glutaryl-CoA. Glutaryl-CoA + Enzyme N6-(dihydrolipoyl)lysine <=> CoA + [Dihydrolipoyllysine-residue succinyltransferase] S-glutaryldihydrolipoyllysine (R02571, EC 2.3.1.61). Catalysed by 2-oxoglutarate dehydrogenase E2 component (dihydrolipoamide succinyltransferase): odhB (R5H13_08690).
Enzyme N6-(dihydrolipoyl)lysine => Enzyme N6-(lipoyl)lysine. Enzyme N6-(dihydrolipoyl)lysine + NAD+ <=> Enzyme N6-(lipoyl)lysine + NADH + H+ (R07618, EC 1.8.1.4). Catalysed by dihydrolipoyl dehydrogenase: lpdA (R5H13_03860), R5H13_21980.

This pathway is Lysine degradation - Pseudoalteromonas maricaloris DSM 15914.
KEGG pathway pmaz00310
Class: Metabolism > Amino acid metabolism
